# Carbapenem biosynthesis - Dactylosporangium sp. AC04546
KEGG pathway dact00332
Organism: Dactylosporangium sp. AC04546 (Prokaryotes > Bacteria > Actinomycetota > Dactylosporangium)
Derived from the reference map by orthology, which does not show that the pathway is active here.
Only part of this genome's gene assignments is listed here.
Class: Metabolism > Biosynthesis of other secondary metabolites

Carbapenems are broad-spectrum beta-lactam antibiotics, which are often considered as the antibiotics of last resort. A naturally occurring carbapenem, thienamycin, was first discovered in Streptomyces cattleya. This diagram shows how a simple carbapenem, carbapenem-3-carboxylate, is synthesized from malonyl-CoA and pyrroline-5-carboxylate. For structurally complex carbapenems, such as thienamycin, olivanic acid, epi-thienamycin and carbapenems of the OA-6129 group, uncertainty remains about the mechanism and timing for the inversion of the C-5 carbapenam bridgehead, the desaturation of the C-2/C-3 bond and the attachment of the C-2 and C-6 side chains.

## Reactions
- L-Glutamate => L-Glutamyl 5-phosphate. ATP + L-Glutamate <=> ADP + L-Glutamyl 5-phosphate (R00239, EC 2.7.2.11). Catalysed by glutamate 5-kinase: proB (KZZ52_56660).
